Pathway: Ascorbate and aldarate metabolism - Aurantimonas sp. HBX-1
KEGG pathway aub00053
Organism: Aurantimonas sp. HBX-1 (Prokaryotes > Bacteria > Alphaproteobacteria > Aurantimonas)
Genes are placed on KEGG's reference pathway by orthology. The organism may not use every step.
Only part of this genome's gene assignments is listed here.
Class: Metabolism > Carbohydrate metabolism

[Reactions]
- L-Gulonate <=> L-Gulono-1,4-lactone. L-Gulono-1,4-lactone + H2O <=> L-Gulonate (R02933, EC 3.1.1.17). Catalysed by gluconolactonase: LXB15_02585.
